Predicted complex ARMC6-SYNGR3
Organism: Homo sapiens
Complex Portal accession: CPX-22852

Components:
1. SYNGR3 (Synaptogyrin-3, UniProt O43761)
2. ARMC6 (Armadillo repeat-containing protein 6, UniProt Q6NXE6)

hu.MAP: huMAP3_08789.1
Evidence: machine learning method evidence used in automatic assertion (ECO:0008004)